Organism: Mus musculus (translated from human by orthology)
Evidence: text mining, prediction, high-throughput screens or automatic expansion of pathway diagrams; not curated as such by hand

Text-mined or predicted regulation:
Csnk1e acts on [this gene product] [NetworKIN; PMID 17570479]
Slc6a2 (Sodium-dependent noradrenaline transporter) acts on [this gene product] [REACH; PMID 29069804]
Nr1h3 (Oxysterols receptor LXR-alpha) induces transcription of [this gene product] [ExTRI; PMID 23633563]
Transcription factors without a cited paper, each regulates transcription of [this gene product]: Sox2, Stat1 [PAZAR, DoRothEA confidence D]
Phosphorylation at Ser181 by Slc6a2 [REACH; PMID 29069804]

Target: Pgrmc1
Identifier: O55022
Protein name: Membrane-associated progesterone receptor component 1